Beta-alanine metabolism in Bacillus licheniformis 5NAP23
Subsystem of AGORA2 Bacillus licheniformis 5NAP23, a genome-scale metabolic model of Bacillus licheniformis 5NAP23, version 2.01. It holds 4 reactions and 4 genes.

reaction | equation | compartment | EC | gene rule | PMID
ABUTD: Aminobutyraldehyde Dehydrogenase | 4-Aminobutanal + H2O + NAD+ -> 4-Aminobutanoate + 2 H+ + NADH | cytosol | 1.2.1.-, 1.2.1.19, 1.2.1.3 | Bacillus_licheniformis_5NAP23__.RAST.CDS.1839 or Bacillus_licheniformis_5NAP23__.RAST.CDS.450 or Bacillus_licheniformis_5NAP23__.RAST.CDS.3110 | -
ABUTR: 4-Aminobutyraldehyde:nad[c]+ oxidoreductase | 4-Aminobutanal + H2O + NADP+ <-> 4-Aminobutanoate + 2 H+ + NADPH | cytosol | 1.2.1.3 | Bacillus_licheniformis_5NAP23__.RAST.CDS.1839 or Bacillus_licheniformis_5NAP23__.RAST.CDS.450 or Bacillus_licheniformis_5NAP23__.RAST.CDS.3110 | -
ASP1DC: Aspartate 1-Decarboxylase | L-aspartate + H+ -> beta-alanine + CO2 | cytosol | 4.1.1.11, 4.1.1.15 | Bacillus_licheniformis_5NAP23__.RAST.CDS.2976 | -
BAMPPALDOX: Beta-Aminopropion Aldehyde:NAD+ Oxidoreductase | beta-Aminopropion aldehyde + H2O + NAD+ -> beta-alanine + 2 H+ + NADH | cytosol | - | Bacillus_licheniformis_5NAP23__.RAST.CDS.1839 or Bacillus_licheniformis_5NAP23__.RAST.CDS.450 or Bacillus_licheniformis_5NAP23__.RAST.CDS.3110 | -

Genes: Bacillus_licheniformis_5NAP23__.RAST.CDS.1839, Bacillus_licheniformis_5NAP23__.RAST.CDS.450, Bacillus_licheniformis_5NAP23__.RAST.CDS.3110, Bacillus_licheniformis_5NAP23__.RAST.CDS.2976